Organism: Ricinus communis. PlantSEED functional roles with their genes and reactions; genes were assigned by protein similarity to curated Arabidopsis enzymes.

Adenylylsulfate kinase (EC 2.7.1.25)
  genes: 29812.m000192
  ATP + APS <=> ADP + 3-phosphoadenylylsulfate + H+
Sulfate adenylyltransferase (EC 2.7.7.4)
  genes: 29844.m003210, 30170.m014166
  PPi + APS => ATP + Sulfate + H+
Sulfite oxidase (EC 1.8.3.1)
  genes: 30190.m010937
  H2O + O2 + Sulfite => H2O2 + Sulfate + H+
Adenylyl-sulfate reductase [glutathione] (EC 1.8.4.9)
  genes: 29842.m003580
  AMP + H+ + Sulfite + Oxidized glutathione <=> 2 GSH + APS
Ferredoxin--sulfite reductase (EC 1.8.7.1)
  genes: 30169.m006441
  3 H2O + H2S + 6 Oxidized-ferredoxins <=> 6 H+ + Sulfite + 6 Reduced-ferredoxins

PlantSEED subsystem: Sulfur metabolism.
Class: Cofactors; Other; other
MetaCyc pathways covered: sulfite oxidation IV; sulfate activation for sulfonation; assimilatory sulfate reduction II